EMBL GEMs Corynebacterium diphtheriae NCTC11397: Cysteine Metabolism
Organism: Corynebacterium diphtheriae NCTC11397
10 reactions and 6 genes.
The model file names no subsystems; reactions are grouped by the subsystem or pathway that their identifiers have in BiGG, VMH, KEGG or MetaCyc, so a group may be only a fragment of its pathway.

1. Alanyl aminopeptidase (cys-gly), EC 3.4.13.18
   Cys-Gly + H2O → L-Cysteine + Glycine  (cytosol)
   Genes: AT687_RS07995 or pepN

2. Cysteine synthase  Thiosulfate, EC 2.5.1.47, 2.5.1.49, 4.2.99.8
   O-Acetyl-L-serine + Reduced thioredoxin + Thiosulfate ⇌ Acetate + L-Cysteine + H+ + Sulfite + Oxidized thioredoxin  (cytosol)
   Genes: cysK

3. Sulfite reductase  NADPH2, EC 1.8.1.2
   5 H+ + 3 NADPH + Sulfite → 3 H2O + Hydrogen sulfide + 3 NADP+  (cytosol)

4. Cysteine synthase, EC 2.5.1.65
   O-Acetyl-L-serine + Hydrogen sulfide → Acetate + L-Cysteine + H+  (cytosol)
   Genes: cysK

5. Cysteine synthase, EC 2.5.1.47, 2.5.1.65
   O-Acetyl-L-serine + Hydrogen sulfide → Acetate + L-Cysteine  (cytosol)
   Genes: cysK

6. 3',5'-bisphosphate nucleotidase, EC 3.1.3.7
   H2O + Adenosine 3',5'-bisphosphate → AMP + Phosphate  (cytosol)
   Genes: AT687_RS03560

7. Sulfate adenyltransferase, EC 2.7.7.4
   ATP + GTP + H2O + Sulfate → Adenosine 5'-phosphosulfate + GDP + Phosphate + Diphosphate  (cytosol)
   Genes: tuf

8. Adenylyl-sulfate kinase, EC 2.7.1.25
   Adenosine 5'-phosphosulfate + ATP → ADP + H+ + 3'-Phosphoadenylyl sulfate  (cytosol)

9. Serine O-acetyltransferase, EC 2.3.1.30
   Acetyl-CoA + L-Serine ⇌ O-Acetyl-L-serine + CoA  (cytosol)
   Genes: epsC

10. O-acetyl-L-serine sulfhydrylase, EC 2.5.1.47
   O-Acetyl-L-serine + Thiosulfate → Acetate + S-Sulfo-L-cysteine  (cytosol)
   Genes: cysK

Genes: cysK, AT687_RS07995, pepN, AT687_RS03560, tuf, epsC